Pathway: DNA replication - Cercospora beticola
KEGG pathway cbet03030
Organism: Cercospora beticola (Eukaryotes > Fungi > Ascomycetes > Dothideomycetes)
Genes are placed on KEGG's reference pathway by orthology. The organism may not use every step.
Class: Genetic Information Processing > Replication and repair

A complex network of interacting proteins and enzymes is required for DNA replication. Generally, DNA replication follows a multistep enzymatic pathway. At the DNA replication fork, a DNA helicase (DnaB or MCM complex) precedes the DNA synthetic machinery and unwinds the duplex parental DNA in cooperation with the SSB or RPA. On the leading strand, replication occurs continuously in a 5 to 3 direction, whereas on the lagging strand, DNA replication occurs discontinuously by synthesis and joining of short Okazaki fragments. In prokaryotes, the leading strand replication apparatus consists of a DNA polymerase (pol III core), a sliding clamp (beta), and a clamp loader (gamma delta complex). The DNA primase (DnaG) is needed to form RNA primers. Normally, during replication of the lagging-strand DNA template, an RNA primer is removed either by an RNase H or by the 5 to 3 exonuclease activity of DNA pol I, and the DNA ligase joins the Okazaki fragments. In eukaryotes, three DNA polymerases (alpha, delta, and epsilon) have been identified. DNA primase forms a permanent complex with DNA polymerase alpha. PCNA and RFC function as a clamp and a clamp loader. FEN 1 and RNase H1 remove the RNA from the Okazaki fragments and DNA ligase I joins the DNA.

## Genes
CB0940_02656: Ribonuclease H [K03469; EC 3.1.26.4]
CB0940_10326: Replication factor A protein 1 [K07466]
CB0940_04511: Proliferating cell nuclear antigen [K04802]
CB0940_00039: DNA replication ATP-dependent helicase/nuclease dna2 [K10742; EC 5.6.2.3, 3.1.-.-]
CB0940_10288: Flap endonuclease 1 [K04799; EC 3.1.-.-]
CB0940_00096: DNA ligase 1 [K10747; EC 6.5.1.1, 6.5.1.6, 6.5.1.7]
CB0940_06183: DNA polymerase alpha catalytic subunit [K02320; EC 2.7.7.7]
CB0940_02375: DNA polymerase alpha subunit B [K02321]
CB0940_10403: DNA primase small subunit [K02684; EC 2.7.7.102]
CB0940_00704: DNA primase large subunit [K02685]
CB0940_03283: DNA polymerase delta catalytic subunit [K02327; EC 2.7.7.7]
CB0940_07013: hypothetical protein [K03505]
CB0940_05656: DNA polymerase epsilon catalytic subunit A [K02324; EC 2.7.7.7]
CB0940_10142: DNA polymerase epsilon subunit B [K02325; EC 2.7.7.7]
CB0940_10373: DNA replication licensing factor mcm2 [K02540; EC 5.6.2.3]
CB0940_03459: DNA replication licensing factor mcm3 [K02541; EC 5.6.2.3]
CB0940_10705: DNA replication licensing factor mcm4 [K02212; EC 5.6.2.3]
CB0940_09754: DNA replication licensing factor mcm5 [K02209; EC 5.6.2.3]
CB0940_06741: DNA replication licensing factor MCM6 [K02542; EC 5.6.2.3]
CB0940_11346: DNA replication licensing factor mcm7 [K02210; EC 5.6.2.3]
CB0940_07324: Replication protein A 32 kDa subunit [K10739]
CB0940_03059: Replication factor A protein 3 [K10740]
CB0940_00129: Replication factor C subunit 1 [K10754]
CB0940_02663: Replication factor C subunit 4 [K10755]
CB0940_04394: Replication factor C subunit 2 [K10755]
CB0940_01921: Replication factor C subunit 5 [K10756]
CB0940_09697: Replication factor C subunit 5 [K10756]
CB0940_02631: Ribonuclease H2 subunit A [K10743; EC 3.1.26.4]
CB0940_06738: hypothetical protein [K10745]
